Pathway: Degradation of flavonoids - Mycolicibacterium gadium
KEGG pathway mgad00946
Organism: Mycolicibacterium gadium (Prokaryotes > Bacteria > Actinomycetota > Mycolicibacterium)
Projected from a reference pathway through KEGG orthologs, so not all of it need apply to this organism.
Class: Metabolism > Biosynthesis of other secondary metabolites

Flavonoids are polyphenolic compounds with the C6-C3-C6 skeleton structure. Natural flavonoids, including their O-glycoside and C-glycoside forms, are synthesized as plant secondary metabolites and thus ubiquitously found in foods of plant origin. Because of the potential health benefits of dietary flavonoids, there has been much interest in characterizing the involvement of gut microbiome and identifying key metabolites and their interactions. For example, equol metabolized from soy products is known to have estrogenic activity.

## Reactions
- Daidzin => Daidzein. Daidzin + H2O <=> Daidzein + beta-D-Glucose (R13051, EC 3.2.1.21). Catalysed by beta-glucosidase: MGAD_39640.
- Genistin => Genistein. Genistin + H2O <=> Genistein + beta-D-Glucose (R13052, EC 3.2.1.21). Catalysed by beta-glucosidase: MGAD_39640.
- Isoquercitrin => Quercetin. Isoquercitrin + H2O <=> Quercetin + beta-D-Glucose (R13065, EC 3.2.1.21). Catalysed by beta-glucosidase: MGAD_39640.
- Naringenin 7-O-beta-D-glucoside => Naringenin. Naringenin 7-O-beta-D-glucoside + H2O <=> Naringenin + beta-D-Glucose (R13081, EC 3.2.1.21). Catalysed by beta-glucosidase: MGAD_39640.
